# Pentose phosphate pathway - Planctopirus limnophila
KEGG pathway plm00030
Organism: Planctopirus limnophila (Prokaryotes > Bacteria > Planctomycetota > Planctopirus)
Projected from a reference pathway through KEGG orthologs, so not all of it need apply to this organism.
Class: Metabolism > Carbohydrate metabolism

The pentose phosphate pathway is a process of glucose turnover that produces NADPH as reducing equivalents and pentoses as essential parts of nucleotides. There are two different phases in the pathway. One is irreversible oxidative phase in which glucose-6P is converted to ribulose-5P by oxidative decarboxylation, and NADPH is generated. The other is reversible non-oxidative phase in which phosphorylated sugars are interconverted to generate xylulose-5P, ribulose-5P, and ribose-5P. Phosphoribosyl pyrophosphate (PRPP) formed from ribose-5P is an activated compound used in the biosynthesis of histidine and purine/pyrimidine nucleotides. This pathway map also shows the Entner-Doudoroff pathway where 6-P-gluconate is dehydrated and then cleaved into pyruvate and glyceraldehyde-3P.

Pentose phosphate pathway (Pentose phosphate cycle) (module M00004, complete in this genome)
Step 1: beta-D-Glucose 6-phosphate => D-Glucono-1,5-lactone 6-phosphate. beta-D-Glucose 6-phosphate + NADP+ <=> D-Glucono-1,5-lactone 6-phosphate + NADPH + H+ (R02736, EC 1.1.1.363, 1.1.1.49). Catalysed by glucose-6-phosphate 1-dehydrogenase: Plim_1200. Alternatively: beta-D-Glucose 6-phosphate + NAD+ <=> D-Glucono-1,5-lactone 6-phosphate + NADH + H+ (R10907, EC 1.1.1.363). Catalysed by glucose-6-phosphate 1-dehydrogenase: Plim_1200.
Step 2: D-Glucono-1,5-lactone 6-phosphate => 6-Phospho-D-gluconate. D-Glucono-1,5-lactone 6-phosphate + H2O <=> 6-Phospho-D-gluconate (R02035, EC 3.1.1.31). Catalysed by 6-phosphogluconolactonase: Plim_3679.
Step 3: 6-Phospho-D-gluconate => D-Ribulose 5-phosphate. 6-Phospho-D-gluconate + NADP+ <=> D-Ribulose 5-phosphate + CO2 + NADPH + H+ (R01528, EC 1.1.1.44). Catalysed by 6-phosphogluconate dehydrogenase: Plim_2297. Alternatively: 6-Phospho-D-gluconate + NAD+ <=> D-Ribulose 5-phosphate + CO2 + NADH + H+ (R10221, EC 1.1.1.343). Catalysed by 6-phosphogluconate dehydrogenase: Plim_2297.
Step 4: D-Ribulose 5-phosphate <=> D-Xylulose 5-phosphate (R01529, EC 5.1.3.1). Catalysed by ribulose-phosphate 3-epimerase: Plim_0648.
Step 5: From the product of step 3: D-Ribulose 5-phosphate <=> D-Ribose 5-phosphate. D-Ribose 5-phosphate <=> D-Ribulose 5-phosphate (R01056, EC 5.3.1.6). Catalysed by ribose 5-phosphate isomerase B: Plim_2593, Plim_2692.
Step 6: D-Ribose 5-phosphate + D-Xylulose 5-phosphate <=> Sedoheptulose 7-phosphate + D-Glyceraldehyde 3-phosphate. Sedoheptulose 7-phosphate + D-Glyceraldehyde 3-phosphate <=> D-Ribose 5-phosphate + D-Xylulose 5-phosphate (R01641, EC 2.2.1.1). Catalysed by transketolase: Plim_0338, Plim_0339.
Step 7: Sedoheptulose 7-phosphate + D-Glyceraldehyde 3-phosphate <=> D-Erythrose 4-phosphate + D-Fructose 6-phosphate (R08575, EC 2.2.1.2). Catalysed by transaldolase: Plim_3832.
Step 8: D-Erythrose 4-phosphate + D-Xylulose 5-phosphate <=> D-Fructose 6-phosphate + D-Glyceraldehyde 3-phosphate. D-Fructose 6-phosphate + D-Glyceraldehyde 3-phosphate <=> D-Erythrose 4-phosphate + D-Xylulose 5-phosphate (R01067, EC 2.2.1.1). Catalysed by transketolase: Plim_0338, Plim_0339.
Step 9: D-Fructose 6-phosphate <=> alpha-D-Glucose 6-phosphate. alpha-D-Glucose 6-phosphate <=> D-Fructose 6-phosphate (R13199, EC 5.3.1.9). Catalysed by glucose-6-phosphate isomerase: Plim_3994.
Step 10: alpha-D-Glucose 6-phosphate <=> beta-D-Glucose 6-phosphate (R02739, EC 5.3.1.9). Catalysed by glucose-6-phosphate isomerase: Plim_3994.

Formaldehyde assimilation, ribulose monophosphate pathway (module M00345, partly present)
Step 1: D-Ribulose 5-phosphate + Formaldehyde <=> D-arabino-Hex-3-ulose 6-phosphate. Reaction R05338. No gene is listed for this step.
Step 2: D-arabino-Hex-3-ulose 6-phosphate <=> D-Fructose 6-phosphate. Reaction R05339. No gene is listed for this step.
Step 3: D-Fructose 6-phosphate => D-Fructose 1,6-bisphosphate. ATP + D-Fructose 6-phosphate <=> ADP + D-Fructose 1,6-bisphosphate (R00756, EC 2.7.1.11). Catalysed by ATP-dependent phosphofructokinase / diphosphate-dependent phosphofructokinase: Plim_0062, Plim_2613, Plim_2681.
Step 4: D-Fructose 1,6-bisphosphate <=> D-Glyceraldehyde 3-phosphate. D-Fructose 1,6-bisphosphate <=> Glycerone phosphate + D-Glyceraldehyde 3-phosphate (R01068, EC 4.1.2.13). Catalysed by fructose-bisphosphate aldolase, class II: Plim_2153.

Further reactions
- 2-Dehydro-3-deoxy-6-phospho-D-gluconate <=> D-Glyceraldehyde 3-phosphate + Pyruvate (R05605, EC 4.1.2.14). Catalysed by 2-dehydro-3-deoxyphosphogluconate aldolase / (4S)-4-hydroxy-2-oxoglutarate aldolase: Plim_2059.
- D-Ribose 5-phosphate <=> 5-Phospho-alpha-D-ribose 1-diphosphate. ATP + D-Ribose 5-phosphate <=> AMP + 5-Phospho-alpha-D-ribose 1-diphosphate (R01049, EC 2.7.6.1). Catalysed by ribose-phosphate pyrophosphokinase: Plim_0451, Plim_4145.
- 2-Dehydro-3-deoxy-D-gluconate => 2-Dehydro-3-deoxy-6-phospho-D-gluconate. ATP + 2-Dehydro-3-deoxy-D-gluconate <=> ADP + 2-Dehydro-3-deoxy-6-phospho-D-gluconate (R01541, EC 2.7.1.45). Catalysed by 2-dehydro-3-deoxygluconokinase: Plim_2098, Plim_3346.
- D-Fructose 6-phosphate <=> D-Fructose 1,6-bisphosphate. Diphosphate + D-Fructose 6-phosphate <=> Orthophosphate + D-Fructose 1,6-bisphosphate (R00764, EC 2.7.1.90). Catalysed by ATP-dependent phosphofructokinase / diphosphate-dependent phosphofructokinase: Plim_0062, Plim_2613, Plim_2681.
- alpha-D-Glucose 6-phosphate <=> beta-D-Fructose 6-phosphate (R02740, EC 5.3.1.9). Catalysed by glucose-6-phosphate isomerase: Plim_3994.
- D-Glycerate => 2-Phospho-D-glycerate. D-Glycerate + ATP <=> 2-Phospho-D-glycerate + ADP (R08572, EC 2.7.1.165). Catalysed by glycerate 2-kinase: Plim_1831.
- D-Glucono-1,5-lactone => D-Gluconic acid. D-Glucono-1,5-lactone + H2O <=> D-Gluconic acid (R01519, EC 3.1.1.17). Catalysed by gluconolactonase: Plim_2162, Plim_3928.
- D-Ribose <=> D-Ribose 5-phosphate. ATP + D-Ribose <=> ADP + D-Ribose 5-phosphate (R01051, EC 2.7.1.15). Catalysed by ribokinase: Plim_2334.
- alpha-D-Ribose 1-phosphate <=> D-Ribose 5-phosphate (R01057, EC 5.4.2.2). Catalysed by phosphoglucomutase: Plim_1409; phosphomannomutase / phosphoglucomutase: Plim_3603.
- beta-D-Glucose <=> D-Glucono-1,5-lactone. beta-D-Glucose + NAD+ <=> D-Glucono-1,5-lactone + NADH + H+ (R01520, EC 1.1.1.47). Catalysed by glucose 1-dehydrogenase: Plim_3181.
- beta-D-Glucose <=> D-Glucono-1,5-lactone. beta-D-Glucose + NADP+ <=> D-Glucono-1,5-lactone + NADPH + H+ (R01521, EC 1.1.1.47). Catalysed by glucose 1-dehydrogenase: Plim_3181.
- Deoxyribose <=> 2-Deoxy-D-ribose 5-phosphate. 2-Deoxy-D-ribose 5-phosphate + ADP <=> Deoxyribose + ATP (R02750, EC 2.7.1.15). Catalysed by ribokinase: Plim_2334.
- D-Glucose => D-Glucono-1,5-lactone. D-Glucose + Ubiquinone <=> D-Glucono-1,5-lactone + Ubiquinol (R06620, EC 1.1.5.2). Catalysed by quinoprotein glucose dehydrogenase: Plim_1972.

Other genes on the map
- Plim_4017: Alcohol dehydrogenase zinc-binding domain protein [K22969; EC 1.1.1.47]

Modules complete in this genome
- Pentose phosphate pathway (Pentose phosphate cycle) (M00004)
- PRPP biosynthesis, ribose-5P => PRPP (M00005)
- Pentose phosphate pathway, oxidative phase, glucose-6P => ribulose-5P (M00006)
- Pentose phosphate pathway, non-oxidative phase, fructose-6P => ribose-5P (M00007)
